7,8-dihydroneopterin triphosphate biosynthesis in Streptomyces afghaniensis 772

Class: Cofactor biosynthesis. Proteins placed by automatic annotation (unreviewed entries).

Sub-pathway: 7,8-dihydroneopterin triphosphate from GTP
Step 1 of 1: GTP cyclohydrolase I (EC 3.5.4.16). Genes: STAFG_8586 (S4MFS9), folE (STAFG_1994, S4MN14), folE (STAFG_1239, S4NTG5)
  GTP + H2O = 7,8-dihydroneopterin 3'-triphosphate + formate + H(+) [RHEA:17473]
